Path2Models BMID000000142116: Glucosinolate biosynthesis
Organism: Thermoanaerobacterium saccharolyticum (strain DSM 8691 / JW/SL-YS485)
3 reactions and 2 genes.
The model assigns no subsystems; reactions are grouped by the KEGG pathway of their KEGG reaction, so a group may be only a fragment of its pathway. Arrows are two-way because the pipeline did not curate directions.

1. L-Valine:2-oxoglutarate aminotransferase (MNXR32586_i), EC 2.6.1.42, 2.6.1.6
   3-methyl-2-oxobutanoate + L-glutamate <-> L-valine zwitterion + 2-oxoglutarate  (intracellular)
   Genes: Tsac_2083 or Tsac_2182

2. L-Isoleucine:2-oxoglutarate aminotransferase (MNXR31743_i), EC 2.6.1.42, 2.6.1.67
   2-oxoglutarate + L-isoleucine zwitterion <-> (S)-3-methyl-2-oxovalerate + L-glutamate  (intracellular)
   Genes: Tsac_2083 or Tsac_2182

3. L-Leucine:2-oxoglutarate aminotransferase (MNXR31792_i), EC 2.6.1.42, 2.6.1.6, 2.6.1.67
   4-methyl-2-oxopentanoate + L-glutamate <-> L-leucine zwitterion + 2-oxoglutarate  (intracellular)
   Genes: Tsac_2083 or Tsac_2182